Acetoin degradation in Nocardioides currus

Class: Ketone degradation. Proteins placed by automatic annotation (unreviewed entries).

Other members. Genes: C7S10_02995 (A0A2R7Z247)
